Organism: Sandaracinobacteroides saxicola. Proteins placed by automatic annotation (unreviewed entries).

Other members. Genes: efp (H3309_12725, A0A7G5IFS8)

Pathway: polypeptide chain elongation (protein biosynthesis) in Sandaracinobacteroides saxicola.
